Membrane bioenergetics in Nonomuraea maritima CGMCC 4 5681
Subsystem of EMBL GEMs Nonomuraea maritima CGMCC 4 5681, a genome-scale metabolic model of Nonomuraea maritima CGMCC 4 5681. It holds 4 reactions and 7 genes.
The model file names no subsystems; reactions are grouped by the subsystem or pathway that their identifiers have in BiGG, VMH, KEGG or MetaCyc, so a group may be only a fragment of its pathway.

1. FMN reductase  NADPH dependent
   FMN + H+ + NADPH => NADP+ + Flavin mononucleotide reduced  (cytosol)

2. Menaquinol oxidase  71 protons
   2 H+ [cytosol] + 0.5 O2 [cytosol] + Menaquinol 7 [cytosol] => H2O [cytosol] + 2 H+ [extracellular space] + Menaquinone 7 [cytosol]
   Genes: WP_090761066.1 and WP_090768025.1

3. NADH dehydrogenase  Menaquinone 7  no proton
   H+ + NADH + Menaquinone 7 => NAD+ + Menaquinol 7  (cytosol)
   Genes: WP_090759754.1 or WP_090760154.1 or WP_090760739.1

4. Nitrate reductase
   2 H+ [cytosol] + Nitrate [cytosol] + Menaquinol 7 [cytosol] => H2O [cytosol] + Nitrite [cytosol] + 2 H+ [extracellular space] + Menaquinone 7 [cytosol]
   Genes: WP_090767399.1 and WP_090767402.1

Genes: WP_090761066.1, WP_090768025.1, WP_090759754.1, WP_090760154.1, WP_090760739.1, WP_090767399.1, WP_090767402.1